A KEGG organism pathway
Organism: Heliorestis convoluta (Prokaryotes > Bacteria > Clostridia > Heliorestis)
Projected from a reference pathway through KEGG orthologs, so not all of it need apply to this organism.

## Reaction sequence 1 (genes listed for only part of it)
(1) GTP => Formamidopyrimidine nucleoside triphosphate. GTP + H2O <=> Formamidopyrimidine nucleoside triphosphate (R00428, EC 3.5.4.16). Catalysed by GTP cyclohydrolase IA: folE (FTV88_2167).
(2) Formamidopyrimidine nucleoside triphosphate => 2,5-Diaminopyrimidine nucleoside triphosphate. Formamidopyrimidine nucleoside triphosphate + H2O <=> 2,5-Diaminopyrimidine nucleoside triphosphate + Formate (R05046, EC 3.5.4.16). Catalysed by GTP cyclohydrolase IA: folE.
(3) 2,5-Diaminopyrimidine nucleoside triphosphate <=> 2,5-Diamino-6-(5'-triphosphoryl-3',4'-trihydroxy-2'-oxopentyl)-amino-4-oxopyrimidine (R05048, EC 3.5.4.16). Catalysed by GTP cyclohydrolase IA: folE.
(4) 2,5-Diamino-6-(5'-triphosphoryl-3',4'-trihydroxy-2'-oxopentyl)-amino-4-oxopyrimidine => 7,8-Dihydroneopterin 3'-triphosphate. 7,8-Dihydroneopterin 3'-triphosphate + H2O <=> 2,5-Diamino-6-(5'-triphosphoryl-3',4'-trihydroxy-2'-oxopentyl)-amino-4-oxopyrimidine (R04639, EC 3.5.4.16). Catalysed by GTP cyclohydrolase IA: folE.
(5) 7,8-Dihydroneopterin 3'-triphosphate => 6-Carboxy-5,6,7,8-tetrahydropterin. 7,8-Dihydroneopterin 3'-triphosphate + H2O <=> 6-Carboxy-5,6,7,8-tetrahydropterin + Acetaldehyde + Triphosphate (R09959, EC 4.1.2.50). Catalysed by 6-pyruvoyltetrahydropterin/6-carboxytetrahydropterin synthase: queD (FTV88_3270).
(6) 6-Carboxy-5,6,7,8-tetrahydropterin => 7-Carboxy-7-carbaguanine. 6-Carboxy-5,6,7,8-tetrahydropterin <=> 7-Carboxy-7-carbaguanine + Ammonia (R10002, EC 4.3.99.3). Catalysed by 7-carboxy-7-deazaguanine synthase: queE (FTV88_2166).
(7) 7-Carboxy-7-carbaguanine => 7-Cyano-7-carbaguanine. 2 ATP + Ammonia + 7-Carboxy-7-carbaguanine <=> 2 AMP + 2 Diphosphate + 7-Cyano-7-carbaguanine (R09978, EC 6.3.4.20). Catalysed by 7-cyano-7-deazaguanine synthase: queC (FTV88_3328).
(8) 7-Cyano-7-carbaguanine => 7-Aminomethyl-7-carbaguanine. Reaction R07605. No gene is listed for this step.

## Reaction sequence 2 (genes listed for only part of it)
(1) GTP => (8S)-3',8-Cyclo-7,8-dihydroguanosine 5'-triphosphate. GTP + S-Adenosyl-L-methionine + Reduced acceptor <=> (8S)-3',8-Cyclo-7,8-dihydroguanosine 5'-triphosphate + 5'-Deoxyadenosine + L-Methionine + Acceptor (R09394, EC 4.1.99.22). Catalysed by GTP 3',8-cyclase: moaA (FTV88_0478), FTV88_2809.
(2) (8S)-3',8-Cyclo-7,8-dihydroguanosine 5'-triphosphate => Precursor Z. (8S)-3',8-Cyclo-7,8-dihydroguanosine 5'-triphosphate + H2O <=> Precursor Z + Diphosphate (R11372, EC 4.6.1.17). Catalysed by cyclic pyranopterin monophosphate synthase: moaC (FTV88_0477).
(3) Precursor Z => Molybdopterin. Reaction R09395. No gene is listed for this step.
(4) Molybdopterin => Adenylated molybdopterin. ATP + Molybdopterin <=> Diphosphate + Adenylated molybdopterin (R09726, EC 2.7.7.75). Catalysed by molybdopterin adenylyltransferase: FTV88_0476.
(5) Adenylated molybdopterin => Molybdoenzyme molybdenum cofactor. Adenylated molybdopterin + Molybdate <=> Molybdoenzyme molybdenum cofactor + AMP + H2O (R09735, EC 2.10.1.1). Catalysed by molybdopterin molybdotransferase: moeA (FTV88_0855), FTV88_0856.

## Further reactions
* 7,8-Dihydroneopterin => 6-(Hydroxymethyl)-7,8-dihydropterin. 7,8-Dihydroneopterin <=> Glycolaldehyde + 6-(Hydroxymethyl)-7,8-dihydropterin (R03504, EC 4.1.2.25). Catalysed by dihydroneopterin aldolase / 2-amino-4-hydroxy-6-hydroxymethyldihydropteridine diphosphokinase: folB (FTV88_2661).
* 6-(Hydroxymethyl)-7,8-dihydropterin => 6-Hydroxymethyl-7,8-dihydropterin diphosphate. ATP + 6-(Hydroxymethyl)-7,8-dihydropterin <=> AMP + 6-Hydroxymethyl-7,8-dihydropterin diphosphate (R03503, EC 2.7.6.3). Catalysed by dihydroneopterin aldolase / 2-amino-4-hydroxy-6-hydroxymethyldihydropteridine diphosphokinase: folB.
* 6-(Hydroxymethyl)-7,8-dihydropterin => Dihydropteroate. 6-(Hydroxymethyl)-7,8-dihydropterin + 4-Aminobenzoate <=> Dihydropteroate + H2O (R03066, EC 2.5.1.15). Catalysed by dihydropteroate synthase: folP (FTV88_2660).
* 6-Hydroxymethyl-7,8-dihydropterin diphosphate => Dihydropteroate. 6-Hydroxymethyl-7,8-dihydropterin diphosphate + 4-Aminobenzoate <=> Diphosphate + Dihydropteroate (R03067, EC 2.5.1.15). Catalysed by dihydropteroate synthase: folP.
* Dihydropteroate => Dihydrofolate. ATP + Dihydropteroate + L-Glutamate <=> ADP + Orthophosphate + Dihydrofolate (R02237, EC 6.3.2.12, 6.3.2.17). Catalysed by dihydrofolate synthase / folylpolyglutamate synthase: folC (FTV88_1128).
* GTP => 2,5-Diamino-6-(5-phospho-D-ribosylamino)pyrimidin-4(3H)-one. GTP + 4 H2O <=> Formate + 2,5-Diamino-6-(5-phospho-D-ribosylamino)pyrimidin-4(3H)-one + 2 Orthophosphate (R00425, EC 3.5.4.25). Catalysed by 3,4-dihydroxy 2-butanone 4-phosphate synthase / GTP cyclohydrolase II: ribBA (FTV88_1891).
* 7,8-Dihydroneopterin 3'-triphosphate => 6-Pyruvoyltetrahydropterin. 7,8-Dihydroneopterin 3'-triphosphate <=> 6-Pyruvoyltetrahydropterin + Triphosphate (R04286, EC 4.2.3.12). Catalysed by 6-pyruvoyltetrahydropterin/6-carboxytetrahydropterin synthase: queD.
* Tetrahydrofolate <=> THF-L-glutamate. ATP + Tetrahydrofolate + L-Glutamate <=> ADP + Orthophosphate + THF-L-glutamate (R00942, EC 6.3.2.17). Catalysed by dihydrofolate synthase / folylpolyglutamate synthase: folC.
* Molybdoenzyme molybdenum cofactor => Guanylyl molybdenum cofactor. Molybdoenzyme molybdenum cofactor + GTP <=> Guanylyl molybdenum cofactor + Diphosphate (R11581, EC 2.7.7.77). Catalysed by molybdenum cofactor guanylyltransferase: mobA (FTV88_1698).
* Chorismate => 4-Amino-4-deoxychorismate. Chorismate + L-Glutamine <=> 4-Amino-4-deoxychorismate + L-Glutamate (R01716, EC 2.6.1.85). Catalysed by para-aminobenzoate synthetase component I: FTV88_0905.
* THF-polyglutamate <=> THF-polyglutamate. ATP + THF-polyglutamate(n) + L-Glutamate <=> ADP + Orthophosphate + THF-polyglutamate(n+1) (R04241, EC 6.3.2.17). Catalysed by dihydrofolate synthase / folylpolyglutamate synthase: folC.

This pathway is Folate biosynthesis - Heliorestis convoluta.
KEGG pathway hcv00790
Class: Metabolism > Metabolism of cofactors and vitamins
